alpha-Linolenic acid metabolism - Erwinia sorbitola
KEGG pathway erwi00592
Organism: Erwinia sorbitola (Prokaryotes > Bacteria > Enterobacteria > Erwinia)
Genes are placed on KEGG's reference pathway by orthology. The organism may not use every step.
Class: Metabolism > Lipid metabolism

Reactions
- 3-Oxo-OPC8-CoA => OPC6-CoA. OPC6-CoA + Acetyl-CoA <=> CoA + 3-Oxo-OPC8-CoA (R07891, EC 2.3.1.16). Catalysed by acetyl-CoA acyltransferase: fadI (GN242_06060), fadA (GN242_19890).
- 3-Oxo-OPC6-CoA => OPC4-CoA. OPC4-CoA + Acetyl-CoA <=> CoA + 3-Oxo-OPC6-CoA (R07895, EC 2.3.1.16). Catalysed by acetyl-CoA acyltransferase: fadI, fadA.
- 3-Oxo-OPC4-CoA => (+)-7-Isojasmonic acid CoA. (+)-7-Isojasmonic acid CoA + Acetyl-CoA <=> CoA + 3-Oxo-OPC4-CoA (R07899, EC 2.3.1.16). Catalysed by acetyl-CoA acyltransferase: fadI, fadA.
- Phosphatidylcholine => (9Z,12Z,15Z)-Octadecatrienoic acid. Phosphatidylcholine + H2O <=> 1-Acyl-sn-glycero-3-phosphocholine + (9Z,12Z,15Z)-Octadecatrienoic acid (R07859, EC 3.1.1.4). Catalysed by phospholipase A1/A2: pldA (GN242_19995).
- Phosphatidylcholine => (9Z,12Z,15Z)-Octadecatrienoic acid. Phosphatidylcholine + H2O <=> 2-Acyl-sn-glycero-3-phosphocholine + (9Z,12Z,15Z)-Octadecatrienoic acid (R07860, EC 3.1.1.32). Catalysed by phospholipase A1/A2: pldA.
